Prupe.1G418600 targets
Prunus persica, PlantRegMap

Method: promoter scan with the factor's binding motif, no further support

Genes with the motif in their promoter (239):
Prupe.1G003700, Prupe.1G014400, Prupe.1G021800, Prupe.1G035700, Prupe.1G039900, Prupe.1G049100, Prupe.1G071300, Prupe.1G072500, Prupe.1G115400, Prupe.1G117800, Prupe.1G132100, Prupe.1G135800, Prupe.1G135900, Prupe.1G180300, Prupe.1G184400, Prupe.1G236800, Prupe.1G246800, Prupe.1G250900, Prupe.1G253400, Prupe.1G274600, Prupe.1G288700, Prupe.1G290600, Prupe.1G297100, Prupe.1G300700, Prupe.1G306300,
Prupe.1G319400, Prupe.1G325200, Prupe.1G325300, Prupe.1G331000, Prupe.1G333500, Prupe.1G355500, Prupe.1G373600, Prupe.1G381100, Prupe.1G407200, Prupe.1G420300, Prupe.1G428700, Prupe.1G437800, Prupe.1G442400, Prupe.1G445100, Prupe.1G447300, Prupe.1G453700, Prupe.1G462500, Prupe.1G473500, Prupe.1G477500, Prupe.1G485300, Prupe.1G490600, Prupe.1G493100, Prupe.1G498900, Prupe.1G500800, Prupe.1G504000,
Prupe.1G520400, Prupe.1G531600, Prupe.1G542500, Prupe.1G553300, Prupe.1G555100, Prupe.1G575500, Prupe.1G582300, Prupe.2G002700, Prupe.2G015300, Prupe.2G018500, Prupe.2G022000, Prupe.2G023900, Prupe.2G033000, Prupe.2G044200, Prupe.2G048700, Prupe.2G058700, Prupe.2G063700, Prupe.2G117900, Prupe.2G136500, Prupe.2G144100, Prupe.2G159100, Prupe.2G178300, Prupe.2G184100, Prupe.2G196900, Prupe.2G225700,
Prupe.2G228400, Prupe.2G274300, Prupe.2G279200, Prupe.2G282500, Prupe.2G286500, Prupe.2G287300, Prupe.2G312200, Prupe.2G316700, Prupe.2G316800, Prupe.3G011600, Prupe.3G013400, Prupe.3G021700, Prupe.3G049000, Prupe.3G055800, Prupe.3G059900, Prupe.3G073100, Prupe.3G087000, Prupe.3G087100, Prupe.3G092600, Prupe.3G104800, Prupe.3G131300, Prupe.3G136800, Prupe.3G142400, Prupe.3G142500, Prupe.3G178400,
Prupe.3G183400, Prupe.3G187500, Prupe.3G188100, Prupe.3G194000, Prupe.3G204200, Prupe.3G220700, Prupe.3G227300, Prupe.3G235100, Prupe.3G248100, Prupe.3G268500, Prupe.4G001900, Prupe.4G004200, Prupe.4G007800, Prupe.4G013600, Prupe.4G015800, Prupe.4G028700, Prupe.4G052500, Prupe.4G056900, Prupe.4G086300, Prupe.4G107900, Prupe.4G147400, Prupe.4G149800, Prupe.4G160400, Prupe.4G173200, Prupe.4G191900,
Prupe.4G222800, Prupe.4G227200, Prupe.4G251700, Prupe.4G256400, Prupe.4G265300, Prupe.5G018200, Prupe.5G030500, Prupe.5G034200, Prupe.5G037700, Prupe.5G043400, Prupe.5G059300, Prupe.5G064200, Prupe.5G066100, Prupe.5G080800, Prupe.5G110500, Prupe.5G113700, Prupe.5G114900, Prupe.5G115100, Prupe.5G131700, Prupe.5G134500, Prupe.5G134700, Prupe.5G154500, Prupe.5G158300, Prupe.5G177500, Prupe.5G203900,
Prupe.5G209700, Prupe.5G227000, Prupe.6G011200, Prupe.6G013300, Prupe.6G022500, Prupe.6G068500, Prupe.6G075200, Prupe.6G076600, Prupe.6G079500, Prupe.6G091700, Prupe.6G092200, Prupe.6G107500, Prupe.6G114900, Prupe.6G132100, Prupe.6G142200, Prupe.6G142700, Prupe.6G143800, Prupe.6G146500, Prupe.6G166000, Prupe.6G191200, Prupe.6G206000, Prupe.6G218600, Prupe.6G223700, Prupe.6G242400, Prupe.6G265200,
Prupe.6G269400, Prupe.6G276500, Prupe.6G279000, Prupe.6G290000, Prupe.6G293000, Prupe.6G297300, Prupe.6G298900, Prupe.6G308600, Prupe.6G311200, Prupe.6G354400, Prupe.7G001800, Prupe.7G025900, Prupe.7G029400, Prupe.7G034200, Prupe.7G046600, Prupe.7G055700, Prupe.7G061200, Prupe.7G070900, Prupe.7G078700, Prupe.7G079700, Prupe.7G081200, Prupe.7G097100, Prupe.7G099500, Prupe.7G100000, Prupe.7G114500,
Prupe.7G116300, Prupe.7G117300, Prupe.7G136200, Prupe.7G149700, Prupe.7G187900, Prupe.7G190300, Prupe.7G195900, Prupe.7G222500, Prupe.7G222600, Prupe.7G226400, Prupe.7G233100, Prupe.7G262100, Prupe.8G007900, Prupe.8G012400, Prupe.8G032000, Prupe.8G032400, Prupe.8G039500, Prupe.8G042600, Prupe.8G060800, Prupe.8G063600, Prupe.8G063700, Prupe.8G066600, Prupe.8G075500, Prupe.8G085900, Prupe.8G089900,
Prupe.8G098100, Prupe.8G145600, Prupe.8G147800, Prupe.8G172200, Prupe.8G182200, Prupe.8G190500, Prupe.8G212500, Prupe.8G223400, Prupe.8G228800, Prupe.8G229800, Prupe.8G241200, Prupe.8G249500, Prupe.8G258700, Prupe.I005400
